AGORA2 Acinetobacter guillouiae KCTC 23200: Pyrimidine synthesis
Organism: Acinetobacter guillouiae KCTC 23200
9 reactions and 19 genes.

- 2 ATP + L-glutamine + H2O + Bicarbonate => 2 ADP + Carbamoyl phosphate + L-glutamate + 2 H+ + phosphate in the cytosol. Carbamoyl-Phosphate Synthase (Glutamine-Hydrolysing) (EC 6.3.5.5), encoded by TR14_RS16800 and TR14_RS16795.
- L-aspartate + Carbamoyl phosphate => N-Carbamoyl-L-aspartate + H+ + phosphate in the cytosol. aspartate carbamoyltransferase (EC 2.1.3.2), encoded by TR14_RS03220.
- (S)-dihydroorotate + H2O <=> N-Carbamoyl-L-aspartate + H+ in the cytosol. Dihydroorotase (EC 3.5.2.3), encoded by TR14_RS03225 or TR14_RS06930 or TR14_RS13860.
- ATP + L-glutamine + H2O + UTP => ADP + CTP + L-glutamate + 2 H+ + phosphate in the cytosol. CTP Synthase (Glutamine) (EC 6.3.4.2), encoded by TR14_RS18810.
- (S)-dihydroorotate + Ubiquinone-8 => Orotate + Ubiquinol-8 in the cytosol. dihydoorotic acid dehydrogenase (quinone8) (EC 1.3.5.2), encoded by TR14_RS11515.
- Orotate + 5-Phospho-alpha-D-ribose 1-diphosphate => Orotidine 5-phosphate + Diphosphate in the cytosol. Orotidine-5-phosphate pyrophosphate phosphoribosyltransferase (EC 2.4.2.10), encoded by TR14_RS08135.
- H+ + Orotidine 5-phosphate => CO2 + UMP in the cytosol. Orotidine-5-Phosphate Decarboxylase (EC 4.1.1.23), encoded by TR14_RS12025.
- (S)-dihydroorotate + Menaquinone 8 => Menaquinol 8 + Orotate in the cytosol. dihydroorotic acid (menaquinone-8) (EC 1.3.5.2), encoded by TR14_RS11515.
- alpha-D-Ribose 5-phosphate + uracil <=> H2O + Pseudouridine 5-phosphate in the cytosol. yUMP synthetase (EC 4.2.1.70), encoded by ((TR14_RS19180 or TR14_RS05620) and TR14_RS06220) or (TR14_RS03785 and unknown gene and (TR14_RS14290 or TR14_RS04200) and TR14_RS13545 and TR14_RS01165 and TR14_RS05805).